Dopamine biosynthesis in Tricholaema leucomelas

Class: Catecholamine biosynthesis. Proteins placed by automatic annotation (unreviewed entries).

Other members. Genes: Th_0 (TRILEU_R12567, A0A852INB2)
